S-adenosyl-L-methionine biosynthesis in Anaerolinea thermophila UNI-1

Class: Amino-acid biosynthesis. Proteins placed by automatic annotation (unreviewed entries).

Sub-pathway: S-adenosyl-L-methionine from L-methionine
Step 1 of 1: methionine adenosyltransferase (EC 2.5.1.6). Genes: metK (ANT_28140, E8N197)
  L-methionine + ATP + H2O = S-adenosyl-L-methionine + phosphate + diphosphate [RHEA:21080]
